Organism: Bordetella genomosp. 8. Proteins placed by automatic annotation (unreviewed entries).

Member: molybdopterin synthase (EC 2.8.1.12). Genes: CAL12_23920 (A0A1W6YR35)
  2 [molybdopterin-synthase sulfur-carrier protein]-C-terminal-Gly-aminoethanethioate + cyclic pyranopterin phosphate + H2O = molybdopterin + 2 [molybdopterin-synthase sulfur-carrier protein]-C-terminal Gly-Gly + 2 H(+) [RHEA:26333]
Member: molybdopterin adenylyltransferase (EC 2.7.7.75). Genes: CAL12_05040 (A0A1W6YGX0)
  molybdopterin + ATP + H(+) = adenylyl-molybdopterin + diphosphate [RHEA:31331]
Member: molybdopterin molybdotransferase (EC 2.10.1.1). Genes: CAL12_23930 (A0A1W6YR86)
  adenylyl-molybdopterin + molybdate = Mo-molybdopterin + AMP + H(+) [RHEA:35047]
Member: GTP 3',8-cyclase (EC 4.1.99.22). Genes: moaA (CAL12_23940, A0A1W6YRM0)
  GTP + AH2 + S-adenosyl-L-methionine = (8S)-3',8-cyclo-7,8-dihydroguanosine 5'-triphosphate + 5'-deoxyadenosine + L-methionine + A + H(+) [RHEA:49576]
Member: cyclic pyranopterin monophosphate synthase (EC 4.6.1.17). Genes: moaC (CAL12_23910, A0A1W6YSH7)
  (8S)-3',8-cyclo-7,8-dihydroguanosine 5'-triphosphate = cyclic pyranopterin phosphate + diphosphate [RHEA:49580]
Other members. Genes: CAL12_23925 (A0A1W6YR31), CAL12_23915 (A0A1W6YRB6)

Pathway: molybdopterin biosynthesis (cofactor biosynthesis) in Bordetella genomosp. 8.
